Protein modification > phosphorylation > TKL protein kinase superfamily > RLCK-VIII receptor-like protein kinase families
Davidia involucrata, MapMan bin assignment (PLAZA 5.0)

Identifier: 18.4.1.38
Parent bin: Protein modification > phosphorylation > TKL protein kinase superfamily
Child terms with annotated genes: Protein modification > phosphorylation > TKL protein kinase superfamily > RLCK-VIII receptor-like protein kinase families > receptor-like protein kinase (RLCK-VIII) (2); Protein modification > phosphorylation > TKL protein kinase superfamily > RLCK-VIII receptor-like protein kinase families > receptor-like protein kinase (RLCK-VIII-sis) (1)

Protein modification > phosphorylation > TKL protein kinase superfamily > RLCK-VIII receptor-like protein kinase families > receptor-like protein kinase (RLCK-VIII) (2):
- Dinv18028
- Dinv44219

Protein modification > phosphorylation > TKL protein kinase superfamily > RLCK-VIII receptor-like protein kinase families > receptor-like protein kinase (RLCK-VIII-sis) (1):
- Dinv32722
